Ubiquinone biosynthesis in Methyloversatilis universalis FAM5

Class: Cofactor biosynthesis. Proteins placed by automatic annotation (unreviewed entries).

Member: chorismate lyase (EC 4.1.3.40). Genes: ubiC (METUNv1_03822, F5RHM4)
  chorismate = 4-hydroxybenzoate + pyruvate [RHEA:16505]
Member: 4-hydroxybenzoate polyprenyltransferase (EC 2.5.1.39). Genes: ubiA (METUNv1_03823, F5RHM5)
  all-trans-octaprenyl diphosphate + 4-hydroxybenzoate = 4-hydroxy-3-(all-trans-octaprenyl)benzoate + diphosphate [RHEA:27782]
Member: 2-methoxy-6-polyprenyl-1,4-benzoquinol methylase (EC 2.1.1.201); demethylmenaquinone methyltransferase (EC 2.1.1.163). Genes: ubiE (METUNv1_03377, F5RFY4)
  a 2-methoxy-6-(all-trans-polyprenyl)benzene-1,4-diol + S-adenosyl-L-methionine = a 5-methoxy-2-methyl-3-(all-trans-polyprenyl)benzene-1,4-diol + S-adenosyl-L-homocysteine + H(+) [RHEA:28286]
  a 2-demethylmenaquinol + S-adenosyl-L-methionine = a menaquinol + S-adenosyl-L-homocysteine + H(+) [RHEA:42640]
Member: 4-hydroxy-3-polyprenylbenzoate decarboxylase (EC 4.1.1.98). Genes: ubiD (METUNv1_03833, F5RHN5)
  a 4-hydroxy-3-(all-trans-polyprenyl)benzoate + H(+) = a 2-(all-trans-polyprenyl)phenol + CO2 [RHEA:41680]
Member: 3-demethylubiquinol 3-O-methyltransferase (EC 2.1.1.64); 2-polyprenyl-6-hydroxyphenol methylase (EC 2.1.1.222). Genes: ubiG (METUNv1_02719, F5REK0)
  a 3-demethylubiquinol + S-adenosyl-L-methionine = a ubiquinol + S-adenosyl-L-homocysteine + H(+) [RHEA:44380]
  a 3-(all-trans-polyprenyl)benzene-1,2-diol + S-adenosyl-L-methionine = a 2-methoxy-6-(all-trans-polyprenyl)phenol + S-adenosyl-L-homocysteine + H(+) [RHEA:31411]
Member: 3-demethoxyubiquinol 3-hydroxylase (EC 1.14.99.60). Genes: coq7 (METUNv1_02885, F5RF08)
  a 5-methoxy-2-methyl-3-(all-trans-polyprenyl)benzene-1,4-diol + AH2 + O2 = a 3-demethylubiquinol + A + H2O [RHEA:50908]
Other members. Genes: ubiJ (METUNv1_03375, F5RFY2), METUNv1_03314 (F5RGM1), ubiK (METUNv1_03323, F5RGN0), METUNv1_03668 (F5RH74), METUNv1_03857 (F5RHQ9)
